Organism: Hapsidospora chrysogenum ATCC 11550. Proteins placed by automatic annotation (unreviewed entries).

Sub-pathway: isopentenyl diphosphate from (R)-mevalonate
Step 1 of 3: mevalonate kinase (EC 2.7.1.36). Genes: ACRE_076060 (A0A086SX44)
  (R)-mevalonate + ATP = (R)-5-phosphomevalonate + ADP + H(+) [RHEA:17065]
Step 2 of 3: phosphomevalonate kinase (EC 2.7.4.2). Genes: ACRE_060780 (A0A086T1E9)
  (R)-5-phosphomevalonate + ATP = (R)-5-diphosphomevalonate + ADP [RHEA:16341]
Step 3 of 3: diphosphomevalonate decarboxylase (EC 4.1.1.33). Genes: ACRE_064750 (A0A086T0B2)
  (R)-5-diphosphomevalonate + ATP = isopentenyl diphosphate + ADP + CO2 + phosphate [RHEA:23732]

Pathway: isopentenyl diphosphate biosynthesis via mevalonate pathway (isoprenoid biosynthesis) in Hapsidospora chrysogenum ATCC 11550.
